Galactose metabolism - Desulfomonile tiedjei
KEGG pathway dti00052
Organism: Desulfomonile tiedjei (Prokaryotes > Bacteria > Thermodesulfobacteriota > Desulfomonile)
Projected from a reference pathway through KEGG orthologs, so not all of it need apply to this organism.
Class: Metabolism > Carbohydrate metabolism

[UDP-Galf biosynthesis, UDP-Glc => UDP-Galf (module M01004, complete in this genome)]
1. UDP-glucose <=> UDP-alpha-D-galactose (R00291, EC 5.1.3.2). Catalysed by UDP-glucose 4-epimerase: Desti_0225, Desti_2740.
2. UDP-alpha-D-galactose <=> UDP-alpha-D-galactofuranose (R00505, EC 5.4.99.9). Catalysed by UDP-galactopyranose mutase: Desti_4102.

[Further reactions]
alpha-D-Galactose 1-phosphate + UDP-glucose <=> UDP-alpha-D-galactose + D-Glucose 1-phosphate. UDP-glucose + alpha-D-Galactose 1-phosphate <=> D-Glucose 1-phosphate + UDP-alpha-D-galactose (R00955, EC 2.7.7.12). Catalysed by UDPglucose--hexose-1-phosphate uridylyltransferase: Desti_3523.
D-Tagatose 6-phosphate <=> D-Tagatose 1,6-bisphosphate. D-Tagatose 6-phosphate + ATP <=> D-Tagatose 1,6-bisphosphate + ADP (R03236, EC 2.7.1.11). Catalysed by 6-phosphofructokinase 1: Desti_1210; ATP-dependent phosphofructokinase / diphosphate-dependent phosphofructokinase: Desti_2703.
D-Tagatose 6-phosphate <=> D-Tagatose 1,6-bisphosphate. CTP + D-Tagatose 6-phosphate <=> CDP + D-Tagatose 1,6-bisphosphate (R03237, EC 2.7.1.11). Catalysed by 6-phosphofructokinase 1: Desti_1210.
D-Tagatose 6-phosphate <=> D-Tagatose 1,6-bisphosphate. UTP + D-Tagatose 6-phosphate <=> UDP + D-Tagatose 1,6-bisphosphate (R03238, EC 2.7.1.11). Catalysed by 6-phosphofructokinase 1: Desti_1210.
D-Tagatose 6-phosphate <=> D-Tagatose 1,6-bisphosphate. ITP + D-Tagatose 6-phosphate <=> IDP + D-Tagatose 1,6-bisphosphate (R03239, EC 2.7.1.11). Catalysed by 6-phosphofructokinase 1: Desti_1210.
alpha-D-Glucose <=> alpha-D-Glucose 6-phosphate. ATP + alpha-D-Glucose <=> ADP + alpha-D-Glucose 6-phosphate (R01786, EC 2.7.1.2). Catalysed by glucokinase: Desti_3187.
D-Glucose 1-phosphate <=> UDP-glucose. UTP + D-Glucose 1-phosphate <=> Diphosphate + UDP-glucose (R00289, EC 2.7.7.9). Catalysed by UTP--glucose-1-phosphate uridylyltransferase: Desti_1264.

[Modules complete in this genome]
UDP-Galf biosynthesis, UDP-Glc => UDP-Galf (M01004)
